Organism: Cohnella luojiensis. Proteins placed by automatic annotation (unreviewed entries).

Sub-pathway: L-homocysteine from S-adenosyl-L-homocysteine
Step 1 of 1: adenosylhomocysteinase (EC 3.13.2.1). Genes: ahcY (E2980_01220, A0A4Y8M9B8)
  S-adenosyl-L-homocysteine + H2O = L-homocysteine + adenosine [RHEA:21708]

Pathway: L-homocysteine biosynthesis (amino-acid biosynthesis) in Cohnella luojiensis.
